Pathway: Cobalamin transport and metabolism - Bacteroides ovatus
KEGG pathway boa04980
Organism: Bacteroides ovatus (Prokaryotes > Bacteria > Bacteroidota > Bacteroides)
The steps and any description are KEGG's general ones. This genome's genes are matched to them by orthology.
Class: Organismal Systems > Digestive system

Interactions and regulation (reference wiring, genes placed by orthology):
- Key: -> activation, -| inhibition, => induced expression, =| repressed expression, --- binding, -+- dissociation, ..> indirect effect, -/- lost interaction, ... state change.
- yvqK -> Cob(II)alamin (binding/association)
- Cobamide coenzyme -> mutB/mutA

Genes:
- metH_1 (Bovatus_00072): Methionine synthase [K00548; EC 2.1.1.13]
- yvqK (Bovatus_02830): Cob(I)yrinic acid a,c-diamide adenosyltransferase [K00798; EC 2.5.1.17]
- mutB (Bovatus_02142): Methylmalonyl-CoA mutase large subunit [K01847; EC 5.4.99.2]
- mutA (Bovatus_02143): Methylmalonyl-CoA mutase small subunit [K01847; EC 5.4.99.2]
